MapMan bin: Vesicle trafficking > anterograde trafficking > Coat protein II (COPII) coatomer machinery > regulatory protein (GOT1)
Species: Glycine max
Database: MapMan bin assignment (MapMan store resource 533)
Identifier: 22.1.1.3
Parent bin: Vesicle trafficking > anterograde trafficking > Coat protein II (COPII) coatomer machinery

Genes assigned to this bin (6):
LOC100306168, LOC100775591, LOC100500053, LOC100527869, LOC100499819, LOC100500127
